Organism: Franconibacter pulveris. Proteins placed by automatic annotation (unreviewed entries).

Member. Genes: ACH50_01750 (A0A0J8VT47)
  apo-[peptidyl-carrier protein] + CoA = holo-[peptidyl-carrier protein] + adenosine 3',5'-bisphosphate + H(+) [RHEA:46228]
  apo-[aryl-carrier protein] + CoA = holo-[aryl-carrier protein] + adenosine 3',5'-bisphosphate + H(+) [RHEA:48404]
Other members. Genes: entH (ACH50_18445, A0A0J8VL51)

Pathway: enterobactin biosynthesis (siderophore biosynthesis) in Franconibacter pulveris.
